DTDP-L-rhamnose biosynthesis in Stutzerimonas zhaodongensis

Class: Carbohydrate biosynthesis. Proteins placed by automatic annotation (unreviewed entries).

Member: dTDP-4-dehydrorhamnose 3,5-epimerase (EC 5.1.3.13). Genes: rfbC (EA797_00605, A0A3M2HNJ9)
  dTDP-4-dehydro-6-deoxy-alpha-D-glucose = dTDP-4-dehydro-beta-L-rhamnose [RHEA:16969]
Member: dTDP-4-dehydrorhamnose reductase (EC 1.1.1.133). Genes: rfbD (EA797_19730, A0A3M2HEB2), EA797_14090 (A0A3M2HQI0), rfbD (EA797_00600, A0A3M2HUE0), rfbD (EA797_04095, A0A3M2HUG1)
  dTDP-beta-L-rhamnose + NADP(+) = dTDP-4-dehydro-beta-L-rhamnose + NADPH + H(+) [RHEA:21796]
